Organism: Blastomyces percursus. Proteins placed by automatic annotation (unreviewed entries).

Sub-pathway: sirohydrochlorin from precorrin-2
Step 1 of 1: precorrin-2 dehydrogenase (EC 1.3.1.76). Genes: ACJ73_03516 (A0A1J9QY28)
  precorrin-2 + NAD(+) = sirohydrochlorin + NADH + 2 H(+) [RHEA:15613]

Pathway: siroheme biosynthesis (porphyrin-containing compound metabolism) in Blastomyces percursus.
